Oxidative phosphorylation in Allomerus octoarticulatus

Class: Energy metabolism. Proteins placed by automatic annotation (unreviewed entries).

Member: cytochrome-c oxidase (EC 7.1.1.9). Genes: COX1 (A0A1W5WWJ0)
  4 Fe(II)-[cytochrome c] + O2 + 8 H(+)(in) = 4 Fe(III)-[cytochrome c] + 2 H2O + 4 H(+)(out) [RHEA:11436]
